Clusters of the STRING functional association network
Organism: Flavonifractor plautii

Mixed, incl. Ribonucleoside-triphosphate reductase, anaerobic, and TGS-like: ANU39789.1, ANU39895.1, ANU40172.1, ANU40811.1, ANU40812.1, pyrG
Mixed, incl. Iron-sulfur cluster assembly, and Selenium: selD, ANU40323.1, ANU40546.1, ANU41454.1, ANU41455.1, ANU42145.2, ANU42269.1, ANU43029.1, ANU42585.1, iscS, selA, ANU42589.1, ANU42734.1, ANU42737.1, ANU42738.1, ANU42739.1, ANU42740.1, thiI
Mixed, incl. Cysteine desulfurase, and Selenium: selD, ANU40323.1, ANU41454.1, ANU41455.1, ANU42145.2, ANU42269.1, ANU43029.1, ANU42585.1, iscS, selA, ANU42589.1, ANU42734.1, thiI
[2Fe-2S] cluster assembly, and THUMP domain: ANU40323.1, ANU41455.1, ANU42585.1, iscS, thiI
Mixed, incl. Selenium, and DsrEFH-like: selD, ANU42145.2, ANU42269.1, selA, ANU42589.1, ANU42734.1
Mixed, incl. acyl-CoA hydrolase activity, and Aminotransferase class-V, pyridoxal-phosphate binding site: ANU40546.1, ANU42737.1, ANU42738.1, ANU42739.1, ANU42740.1
Mixed, incl. DNA recombination, and Queuosine biosynthesis: ANU42880.1, ANU41028.1, ANU41032.1, ANU41090.1, rnpB, ANU41286.1, ANU41287.1, ANU41288.1, ANU41289.1, ANU41290.1, ANU41292.1, ruvB, ruvA, ruvC, xerC, ANU41297.2, ANU41298.1, ANU41299.1, ANU41300.1, tgt, queA, ANU41310.1, ANU41314.1, ANU41852.1, ANU42587.1, dtd
Mixed, incl. DNA recombination, and Queuosine biosynthesis: rnpB, ANU41286.1, ANU41287.1, ANU41288.1, ANU41289.1, ANU41290.1, ANU41292.1, ruvB, ruvA, ruvC, xerC, ANU41297.2, ANU41298.1, ANU41299.1, ANU41300.1, tgt, queA, ANU41310.1
Mixed, incl. Queuosine biosynthesis, and Holliday junction helicase complex: ANU41292.1, ruvB, ruvA, ruvC, xerC, ANU41297.2, ANU41298.1, ANU41299.1, ANU41300.1, tgt, queA, ANU41310.1
Mixed, incl. Holliday junction helicase complex, and Chromosome partition: ANU41292.1, ruvB, ruvA, ruvC, xerC, ANU41297.2
Mixed, incl. Protein repair, and DUF34/NIF3 superfamily: rnpB, ANU41286.1, ANU41287.1, ANU41288.1, ANU41289.1, ANU41290.1
Mixed, incl. RNA capping, and acyl-CoA hydrolase activity: ANU41028.1, ANU41032.1, ANU41090.1, ANU41852.1, ANU42587.1
Small ribosomal subunit, and rRNA-binding: rpsJ, rpsS, rpsQ, rpsN, rpsH, infA, rpsM, rpsK, rpsD, rpsB, rpsG, rpsL
Butanoate metabolism, and Propanoate metabolism: ANU39542.1, ANU39591.1, ANU42882.2, ANU39592.1, ANU42883.2, ANU39652.1, ANU39653.1, ANU39943.1, ANU39948.1, ANU39975.1, ANU39977.1, ANU39978.1, ANU42904.2, ANU39979.1, ANU39980.1, ANU39981.1, ackA, ANU42927.1, buk, ANU40618.1, ANU40619.1, ANU40620.1, ANU40621.1, ANU40622.1, ANU40623.1, ANU40678.1, ANU40808.1, ANU40826.1, ANU40918.1, ANU41207.1, ANU41447.1, ANU41520.1, ANU41524.1, ANU41534.1, ANU41713.1, ANU41714.1, accD, accA, ANU41976.1, ARE59859.1, ANU41989.1, ANU42038.1, ANU42302.1, ANU42303.1, ANU42304.1, ANU42305.1, ANU42306.1, ANU42326.1, ANU42412.2, ANU42421.1, ANU42443.1, ANU42444.1, ANU42456.1, ANU42461.1, ANU42462.1, ANU42465.1, ANU42723.1, ANU42771.1, ARE59843.1
Butanoate metabolism, and Propanoate metabolism: ANU39542.1, ANU39591.1, ANU42882.2, ANU39592.1, ANU42883.2, ANU39652.1, ANU39653.1, ANU39975.1, ANU39977.1, ANU39978.1, ANU42904.2, ANU39979.1, ANU39980.1, ANU39981.1, ackA, buk, ANU40618.1, ANU40619.1, ANU40620.1, ANU40621.1, ANU40622.1, ANU40623.1, ANU40808.1, ANU40826.1, ANU40918.1, ANU41524.1, ANU41713.1, ANU41714.1, accD, accA, ANU41976.1, ANU42038.1, ANU42302.1, ANU42303.1, ANU42304.1, ANU42305.1, ANU42306.1, ANU42326.1, ANU42412.2, ANU42421.1, ANU42444.1, ANU42456.1, ANU42461.1, ANU42465.1, ANU42723.1, ANU42771.1, ARE59843.1
Pyruvate metabolism, and Geraniol degradation: ANU39542.1, ANU42883.2, ANU39653.1, ANU42904.2, ackA, ANU40619.1, ANU40620.1, ANU40621.1, ANU40622.1, ANU40623.1, ANU40808.1, ANU40918.1, ANU41524.1, ANU41713.1, ANU41714.1, accD, accA, ANU41976.1, ANU42038.1, ANU42326.1, ANU42412.2, ANU42421.1, ANU42444.1, ANU42723.1, ANU42771.1
Geraniol degradation, and Pyruvate ferredoxin/flavodoxin oxidoreductase: ANU42883.2, ANU39653.1, ANU42904.2, ANU40619.1, ANU40620.1, ANU40621.1, ANU40808.1, ANU40918.1, ANU42038.1, ANU42444.1, ANU42771.1
Pyruvate ferredoxin/flavodoxin oxidoreductase, and Pyruvate:ferredoxin oxidoreductase core domain II: ANU39653.1, ANU40619.1, ANU40620.1, ANU40621.1, ANU42771.1
Small ribosomal subunit, and Ribosome: rpsJ, rpsS, rpsH, rpsK, rpsD, rpsB
Geraniol degradation: ANU42883.2, ANU42904.2, ANU40808.1, ANU42038.1, ANU42444.1
3-oxoacid CoA-transferase, and CoA carboxylase activity: ANU39542.1, ackA, ANU41524.1, ANU41713.1, ANU41714.1, accD, accA, ANU41976.1, ANU42326.1, ANU42412.2, ANU42421.1, ANU42723.1
CoA carboxylase activity: ANU41713.1, ANU41714.1, accD, accA, ANU42723.1
Butyrate metabolic process, and Anaerobic glutamate catabolic process: ANU39591.1, ANU42882.2, ANU39592.1, ANU39652.1, ANU39975.1, ANU39977.1, ANU39978.1, ANU39979.1, ANU39980.1, ANU39981.1, buk, ANU40618.1, ANU40826.1, ANU42302.1, ANU42303.1, ANU42304.1, ANU42305.1, ANU42306.1, ANU42456.1, ANU42461.1, ANU42465.1, ARE59843.1
Butyrate metabolic process, and Electron transfer flavoprotein domain: ANU39652.1, ANU40826.1, ANU42302.1, ANU42303.1, ANU42304.1, ANU42305.1, ANU42306.1, ANU42456.1, ANU42461.1, ANU42465.1, ARE59843.1
Electron transfer flavoprotein domain, and Acyl-CoA dehydrogenase, middle domain: ANU42302.1, ANU42303.1, ANU42304.1, ANU42305.1, ANU42306.1, ARE59843.1
Anaerobic glutamate catabolic process: ANU39591.1, ANU42882.2, ANU39592.1, ANU39977.1, ANU39978.1
Alcohol dehydrogenase, iron-type/glycerol dehydrogenase GldA, and Aldehyde dehydrogenase family: ANU39943.1, ANU39948.1, ANU42927.1, ANU40678.1, ANU41207.1, ANU41447.1, ANU41520.1, ANU41534.1, ARE59859.1, ANU41989.1, ANU42443.1, ANU42462.1
Aldehyde dehydrogenase family, and Iron-type alcohol dehydrogenase-like: ANU39943.1, ANU41520.1, ANU41534.1, ARE59859.1, ANU41989.1
Mixed, incl. Citrate cycle (TCA cycle), and Valine, leucine and isoleucine biosynthesis: ANU39648.2, ANU39649.1, ANU39650.1, ANU39651.1, ANU39675.1, ANU39681.1, ANU39688.1, ANU39938.1, ANU40052.1, ANU40474.1, ilvD, ANU40599.1, ANU40606.1, ANU40661.1, ANU40796.1, ANU40797.1, ANU40798.1, ANU40799.1, ANU40801.1, ANU40921.1, leuA, leuC, leuD, leuB, pckG, ANU41481.1, ANU41563.1, ANU41566.1, ANU41593.1, ldh, ANU41951.1, ANU41952.1, ilvC, ANU42030.1, ANU42043.1, ANU42046.1, ANU42047.1, ANU43007.1, ANU42050.1, gcvT, gcvH, gcvPA, ANU42298.1, ANU42299.1, ANU42400.1, ANU42401.1, ilvD-2, ANU42617.1
2-Oxocarboxylic acid metabolism, and Pyruvate metabolism: ANU39648.2, ANU39649.1, ANU39650.1, ANU39651.1, ANU39675.1, ANU39681.1, ANU39688.1, ANU39938.1, ANU40052.1, ANU40474.1, ilvD, ANU40599.1, ANU40921.1, leuA, leuC, leuD, leuB, pckG, ANU41481.1, ldh, ANU41951.1, ANU41952.1, ilvC, ANU42400.1, ANU42401.1, ilvD-2, ANU42617.1
Citrate cycle (TCA cycle), and Malic enzyme activity: ANU39648.2, ANU39649.1, ANU39650.1, ANU39651.1, ANU39681.1, ANU39938.1, ANU40052.1, ANU40474.1, ANU40599.1, ANU40921.1, pckG, ANU41481.1, ldh, ANU42400.1, ANU42401.1, ANU42617.1
Tricarboxylic acid cycle, and Malic enzyme activity: ANU39648.2, ANU39649.1, ANU39650.1, ANU39651.1, ANU40052.1, ANU40599.1, pckG, ANU41481.1, ANU42400.1, ANU42401.1, ANU42617.1
Malic enzyme activity, and Fumarate metabolic process: ANU39648.2, ANU39649.1, ANU39650.1, ANU39651.1, ANU42400.1, ANU42401.1
Citrate synthase, and Glutathione metabolism: ANU40052.1, ANU40599.1, pckG, ANU41481.1, ANU42617.1
Pyruvate kinase-like domain superfamily, and Sodium: ANU39681.1, ANU39938.1, ANU40474.1, ANU40921.1, ldh
C5-Branched dibasic acid metabolism, and Dehydratase family: ANU39675.1, ilvD, leuC, leuD, leuB, ANU41951.1, ANU41952.1, ilvC
Glyoxylate and dicarboxylate metabolism, and acetyl-CoA biosynthetic process from pyruvate: ANU40606.1, ANU40661.1, ANU40796.1, ANU40797.1, ANU40798.1, ANU40799.1, ANU40801.1, ANU41563.1, ANU41566.1, ANU41593.1, ANU42030.1, ANU42043.1, ANU42046.1, ANU42047.1, ANU43007.1, ANU42050.1, gcvT, gcvH, gcvPA, ANU42298.1, ANU42299.1
acetyl-CoA biosynthetic process from pyruvate, and Lipoic acid metabolism: ANU40661.1, ANU40796.1, ANU40797.1, ANU40798.1, ANU40799.1, ANU40801.1, ANU42030.1, ANU42043.1, ANU42046.1, ANU42047.1, ANU43007.1
Lipoyl, and Lipoate protein ligase, C-terminal: ANU40796.1, ANU40797.1, ANU40798.1, ANU40799.1, ANU40801.1
Glycine catabolic process: gcvT, gcvH, gcvPA, ANU42298.1, ANU42299.1
